L-tryptophan biosynthesis in Salmonella enterica subsp. arizonae

Class: Amino-acid biosynthesis. Proteins placed by automatic annotation (unreviewed entries).

Sub-pathway: L-tryptophan from chorismate
Step 1 of 5: anthranilate synthase (EC 4.1.3.27). Genes: trpE_1 (NCTC7307_02706, A0A2X4TR39)
  chorismate + L-glutamine = anthranilate + pyruvate + L-glutamate + H(+) [RHEA:21732]
Step 4 of 5: indole-3-glycerol-phosphate synthase (EC 4.1.1.48); phosphoribosylanthranilate isomerase (EC 5.3.1.24). Genes: trpC (NCTC7307_02703, A0A2X4TAJ5)
  1-(2-carboxyphenylamino)-1-deoxy-D-ribulose 5-phosphate + H(+) = (1S,2R)-1-C-(indol-3-yl)glycerol 3-phosphate + CO2 + H2O [RHEA:23476]
  N-(5-phospho-beta-D-ribosyl)anthranilate = 1-(2-carboxyphenylamino)-1-deoxy-D-ribulose 5-phosphate [RHEA:21540]
Step 5 of 5: tryptophan synthase (EC 4.2.1.20). Genes: trpA (NCTC7307_02700, A0A2X4TVE5)
  (1S,2R)-1-C-(indol-3-yl)glycerol 3-phosphate + L-serine = D-glyceraldehyde 3-phosphate + L-tryptophan + H2O [RHEA:10532]

Not placed at a step:
Other members. Genes: trpE_2 (NCTC7307_02707, A0A2X4WKE9)
